9940 (GEMsforTrophicLevels): Glutathione metabolism
Organism: Ovis aries
16 reactions and 31 genes.

1. HMR_3933, EC 1.1.1.284
   formylglutathione + H+ + NADH <-> hydroxymethylglutathione + NAD+  (cytosol)
   Genes: ENSOARG00020016239
   Evidence: PMID 18288723

2. HMR_3937, EC 3.1.2.12
   formylglutathione + H2O -> formate + GSH + H+  (cytosol)
   Genes: ESD or ENSOARG00020013037
   Evidence: PMID 18288723

3. HMR_4116, EC 1.11.1.9, 1.11.1.15
   2 GSH + H2O2 -> GSSG + 2 H2O  (cytosol)
   Genes: PRDX1 or GPX6 or PRDX5 or GPX7 or ENSOARG00020010189 or PRDX2 or GPX8 or PRDX6 or PRDX3 or ENSOARG00020014488 or GPX4 or GPX2 or ENSOARG00020019395 or GPX1
   Evidence: PMID 12427732, 2229017, 25178, 28781, 4209402, 6882790, 7437054

4. HMR_3868, EC 1.8.1.7
   GSSG + H+ + NADH -> 2 GSH + NAD+  (cytosol)
   Genes: ENSOARG00020000610 or ENSOARG00020024560
   Evidence: PMID 10781871, 12821209, 237878, 31912, 4380255, 8981046, 9621574

5. HMR_4175, EC 2.3.2.2, 3.4.11.4
   GSH + H2O -> cys-gly + glutamate  (cytosol)
   Genes: GGT6 or GGT7 or GGT5 or ENSOARG00020025649
   Evidence: PMID 1968061, 3511062

6. HMR_4328, EC 3.4.11.1, 3.4.11.2
   cys-gly + H2O -> cysteine + glycine  (cytosol)
   Genes: ANPEP or NPEPPS or LAP3
   Evidence: PMID 16189153, 9751082

7. HMR_4324, EC 6.3.2.2
   ATP + cysteine + glutamate -> ADP + gamma-glutamyl-cysteine + H+ + Pi  (cytosol)
   Genes: GCLM and GCLC
   Evidence: PMID 10218110, 10978506

8. HMR_4326, EC 6.3.2.3
   ATP + gamma-glutamyl-cysteine + glycine -> ADP + GSH + H+ + Pi  (cytosol)
   Genes: GSS
   Evidence: PMID 10978506, 11080313, 2888673

9. HMR_8769, EC 2.3.2.2
   alanine [cytosol] + GSH [cytosol] -> (5-L-glutamyl)-L-amino acid [extracellular] + cys-gly [extracellular]
   Genes: GGT6 or GGT7 or GGT5 or ENSOARG00020025649

10. HMR_8770, EC 2.3.2.4
   (5-L-glutamyl)-L-amino acid [extracellular] -> 5-oxoproline [cytosol] + alanine [cytosol]
   Genes: GGCT or GGACT

11. HMR_4329, EC 3.4.11.1, 3.4.11.2
   cys-gly + H2O -> cysteine + glycine  (extracellular)
   Genes: ANPEP or NPEPPS or LAP3
   Evidence: PMID 16189153, 9751082

12. HMR_4708, EC 2.3.2.4
   gamma-glutamyl-cysteine -> 5-oxoproline + cysteine  (cytosol)
   Genes: GGCT or GGACT
   Evidence: PMID 6137189

13. HMR_4120, EC 1.11.1.9, 1.11.1.15
   2 GSH + H2O2 -> GSSG + 2 H2O  (extracellular)
   Genes: PRDX1 or GPX6 or PRDX5 or GPX7 or ENSOARG00020010189 or PRDX2 or GPX8 or PRDX6 or PRDX3 or ENSOARG00020014488 or GPX4 or GPX2 or ENSOARG00020019395 or GPX1
   Evidence: PMID 12427732, 2229017, 25178, 28781, 4209402, 6882790, 7437054

14. HMR_4176, EC 2.3.2.2, 3.4.11.4
   GSH + H2O -> cys-gly + glutamate  (extracellular)
   Genes: GGT6 or GGT7 or GGT5 or ENSOARG00020025649
   Evidence: PMID 1968061, 3511062

15. HMR_3869, EC 1.8.1.7
   GSSG + H+ + NADH -> 2 GSH + NAD+  (mitochondria)
   Genes: ENSOARG00020000610 or ENSOARG00020024560
   Evidence: PMID 10781871, 12821209, 237878, 31912, 4380255, 8981046, 9621574

16. HMR_4121, EC 1.11.1.9, 1.11.1.15
   2 GSH + H2O2 -> GSSG + 2 H2O  (mitochondria)
   Genes: PRDX1 or GPX6 or PRDX5 or GPX7 or ENSOARG00020010189 or PRDX2 or GPX8 or PRDX6 or PRDX3 or ENSOARG00020014488 or GPX4 or GPX2 or ENSOARG00020019395 or GPX1
   Evidence: PMID 12427732, 2229017, 25178, 28781, 4209402, 6882790, 7437054